Organism: Daucus carota
Source: MapMan bin assignment (PLAZA 5.0)

Feruroyl-coenzyme A transferase (3):
DCAR_016372, DCAR_019247, DCAR_021643

MapMan bin: Cell wall organisation > cutin and suberin > alkyl-hydrocinnamate biosynthesis
Identifier: 21.9.2
Parent bin: Cell wall organisation > cutin and suberin
Child terms with annotated genes: Cell wall organisation > cutin and suberin > alkyl-hydrocinnamate biosynthesis > feruroyl-coenzyme A transferase (3)
